Gluconeogenesis in Flavobacterium beibuense F44-8

Class: Carbohydrate biosynthesis. Proteins placed by automatic annotation (unreviewed entries).

Member: glucose-6-phosphate isomerase (EC 5.3.1.9). Genes: pgi (Q763_08710, A0A0A2LYK3)
  alpha-D-glucose 6-phosphate = beta-D-fructose 6-phosphate [RHEA:11816]
Member: triose-phosphate isomerase (EC 5.3.1.1). Genes: tpiA (Q763_07995, A0A0A2LMP4)
  D-glyceraldehyde 3-phosphate = dihydroxyacetone phosphate [RHEA:18585]
Member: phosphoenolpyruvate carboxykinase (ATP) (EC 4.1.1.49). Genes: pckA (Q763_11955, A0A0A2LI63)
  oxaloacetate + ATP = phosphoenolpyruvate + ADP + CO2 [RHEA:18617]
